Organism: Corynebacterium argentoratense DSM 44202. Proteins placed by automatic annotation (unreviewed entries).

Member: tRNA-guanosine(34) preQ1 transglycosylase (EC 2.4.2.29). Genes: tgt (CARG_00425, U3GXY4)
  7-aminomethyl-7-carbaguanine + guanosine(34) in tRNA = 7-aminomethyl-7-carbaguanosine(34) in tRNA + guanine [RHEA:24104]

Pathway: tRNA-queuosine biosynthesis (trna modification) in Corynebacterium argentoratense DSM 44202.
